MapMan bin: Lipid metabolism > lipid degradation > fatty acid degradation > alternative beta-oxidation
Species: Medicago truncatula
Database: MapMan bin assignment (PLAZA 5.0)
Identifier: 5.7.3.3
Parent bin: Lipid metabolism > lipid degradation > fatty acid degradation
Child terms with annotated genes: Lipid metabolism > lipid degradation > fatty acid degradation > alternative beta-oxidation > monofunctional enoyl-CoA hydratase (1); Lipid metabolism > lipid degradation > fatty acid degradation > alternative beta-oxidation > monofunctionial hydroxyacyl-CoA dehydrogenase (2)

Lipid metabolism > lipid degradation > fatty acid degradation > alternative beta-oxidation > monofunctional enoyl-CoA hydratase (1):
Medtr3g115040

Lipid metabolism > lipid degradation > fatty acid degradation > alternative beta-oxidation > monofunctionial hydroxyacyl-CoA dehydrogenase (2):
- Medtr2g435800
- Medtr2g436030
